D-tagatose 6-phosphate degradation in Terribacillus aidingensis

Class: Carbohydrate metabolism. Proteins placed by automatic annotation (unreviewed entries).

Sub-pathway: D-glyceraldehyde 3-phosphate and glycerone phosphate from D-tagatose 6-phosphate
Step 1 of 2: tagatose-6-phosphate kinase (EC 2.7.1.144). Genes: SAMN05421503_0973 (A0A285N7S1)
  D-tagatofuranose 6-phosphate + ATP = D-tagatofuranose 1,6-bisphosphate + ADP + H(+) [RHEA:12420]
